One subsystem of AGORA2 Bradyrhizobium japonicum USDA 110, a genome-scale metabolic model of Bradyrhizobium japonicum USDA 110, version 2.01: 11 reactions and 22 genes.

1. Hexosaminidase, EC 3.2.1.52
   N,N-diacetylchitobiose + H2O <-> 2 N-acetyl-D-glucosamine  (cytosol)
   Genes: AAV28_RS35145
   MetaNetX MNXR5635

2. CDPglucose 4,6-hydro-lyase, EC 4.2.1.45
   CDPglucose -> CDP-4-dehydro-6-deoxy-D-glucose + H2O  (cytosol)
   Genes: rfbG [AAV28_RS26810]
   MetaNetX MNXR15051

3. Glutamine-Fructose-6-Phosphate Transaminase, EC 2.6.1.16
   D-Fructose 6-phosphate + L-glutamine -> D-Glucosamine 6-phosphate + L-glutamate  (cytosol)
   Genes: 224911.5.1665.peg or 224911.5.4674.peg
   MetaNetX MNXR100107

4. UDP-N-Acetylglucosamine Diphosphorylase, EC 2.7.7.23
   N-Acetyl-D-glucosamine 1-phosphate + H+ + UTP -> Diphosphate + UDP-N-acetyl-alpha-D-glucosamine(2-)  (cytosol)
   Genes: 224911.5.4677_5_4.peg
   MetaNetX MNXR105033

5. UDP-N-acetylglucosamine 2-epimerase, EC 5.1.3.14
   UDP-N-acetyl-alpha-D-glucosamine(2-) <-> UDP-N-acetyl-D-mannosamine  (cytosol)
   Genes: neuC [AAV28_RS26865] or wecB [AAV28_RS28465]
   MetaNetX MNXR55976

6. UDP-N-acetyl-D-glucosamine 2-epimerase (Hydrolysis), EC 3.2.1.183, 5.1.3.14, 5.1.3.7
   H2O + UDP-N-acetyl-alpha-D-glucosamine(2-) <-> N-acetyl-D-mannosamine + H+ + UDP  (cytosol)
   Genes: neuC [AAV28_RS26865] or wecB [AAV28_RS28465]
   KEGG R00414; MetaNetX MNXR105025

7. N-acetylneuraminate synthase, EC 2.5.1.56, 4.1.3.19
   N-acetyl-D-mannosamine + H2O + Phosphoenolpyruvate -> N-acetylneuraminate + phosphate  (cytosol)
   Genes: AAV28_RS26770 or AAV28_RS26875 or neuB [AAV28_RS26870]
   MetaNetX MNXR26433

8. CMP Sialic Acid Synthase, EC 2.7.7.43
   N-acetylneuraminate + CTP -> CMP-N-acetyl-beta-neuraminate(2-) + Diphosphate  (cytosol)
   Genes: AAV28_RS26775
   MetaNetX MNXR68555

9. UDP-N-Acetylglucosamine 4-Epimerase, EC 5.1.3.7
   UDP-N-acetyl-alpha-D-glucosamine(2-) <-> UDP-N-acetyl-D-galactosamine(2-)  (cytosol)
   Genes: AAV28_RS26855 or AAV28_RS41480 or galE [AAV28_RS26575] or AAV28_RS10600 or AAV28_RS26945 or AAV28_RS14830 or galE [AAV28_RS28490] or AAV28_RS23915 or AAV28_RS23925 or AAV28_RS26535 or galE [AAV28_RS34940]
   MetaNetX MNXR55978

10. UDP-N-acetylglucosamine acyltransferase, EC 2.3.1.129
   (R)-3-Hydroxytetradecanoyl-[acyl-carrier protein] + UDP-N-acetyl-alpha-D-glucosamine(2-) <-> acyl carrier protein + UDP-3-O-(3-hydroxytetradecanoyl)-N-acetylglucosamine  (cytosol)
   Genes: lpxA [AAV28_RS20985]
   MetaNetX MNXR38095

11. UDP-N-acetylglucosamine 1-carboxyvinyltransferase (EC 2.5.1.7)
   Phosphoenolpyruvate + UDP-N-acetyl-alpha-D-glucosamine(2-) <-> phosphate + UDP-N-acetyl-3-O-(1-carboxyvinyl)-D-glucosamine  (cytosol)
   Genes: murA [AAV28_RS00945]
   MetaNetX MNXR55980

Subsystem: Aminosugar metabolism